A KEGG organism pathway
Organism: Arcobacter venerupis (Prokaryotes > Bacteria > Campylobacterota > Arcobacter)
Genes are placed on KEGG's reference pathway by orthology. The organism may not use every step.

Reactions
Succinate + Quinone => Fumarate + Hydroquinone. Quinone + Succinate <=> Hydroquinone + Fumarate (R02164, EC 1.3.5.1). Catalysed by succinate dehydrogenase flavoprotein subunit: frdA1 (AVENP_0456), frdA2 (AVENP_2880); succinate dehydrogenase iron-sulfur subunit: frdB1 (AVENP_0455), frdB2 (AVENP_2879); succinate dehydrogenase subunit C: frdC1 (AVENP_0457), frdC2 (AVENP_2881).
Ubiquinone + NADH + H+ => Ubiquinol + NAD+. Ubiquinone + NADH + H+ + 4 H+ <=> Ubiquinol + NAD+ + 4 H+ (R11945, EC 7.1.1.2). Catalysed by NADH-quinone oxidoreductase subunit A: nuoA (AVENP_0471), nuoA2 (AVENP_2971); NADH-quinone oxidoreductase subunit B: nuoB (AVENP_0470), nuoB2 (AVENP_2970); NADH-quinone oxidoreductase subunit C: nuoC2 (AVENP_2969); NADH-quinone oxidoreductase subunit D: nuoD2 (AVENP_2968); NADH-quinone oxidoreductase subunit E: nuoE (AVENP_0468), AVENP_2967; NADH-quinone oxidoreductase subunit F: nuoF (AVENP_0467), AVENP_2966; NADH-quinone oxidoreductase subunit G: nuoG (AVENP_0465), nuoG2 (AVENP_2965); NADH-quinone oxidoreductase subunit H: nuoH (AVENP_0464), nuoH2 (AVENP_2964); NADH-quinone oxidoreductase subunit I: nuoI (AVENP_0463), nuoI2 (AVENP_2963); NADH-quinone oxidoreductase subunit J: nuoJ (AVENP_0462), nuoJ2 (AVENP_2962); NADH-quinone oxidoreductase subunit K: nuoK (AVENP_0461), nuoK2 (AVENP_2961); NADH-quinone oxidoreductase subunit L: nuoL (AVENP_0460), nuoL2 (AVENP_2960); NADH-quinone oxidoreductase subunit M: nuoM (AVENP_0459), nuoM2 (AVENP_2959); NADH-quinone oxidoreductase subunit N: nuoN (AVENP_0458), nuoN2 (AVENP_2958); NADH-quinone oxidoreductase subunit C/D: nuoCD (AVENP_0469).

Other genes on the map
ndh (AVENP_2985): NADH dehydrogenase [K03885; EC 1.6.5.9]
petA (AVENP_2728): ubiquinol cytochrome c oxidoreductase PetABC, [2Fe-2S] subunit [K00411; EC 7.1.1.8]
petB (AVENP_2729): ubiquinol cytochrome c oxidoreductase PetABC, cytochrome b subunit [K00412]
petC (AVENP_2730): ubiquinol cytochrome c oxidoreductase PetABC, membrane-bound cytochrome c subunit [K00413]
AVENP_0679: putative membrane protein [K00404; EC 7.1.1.9]
AVENP_0974: cytochrome c oxidase, cbb3-type, subunit I [K00404; EC 7.1.1.9]
ccoN (AVENP_2780): cytochrome c oxidase CcoNOPQ, cbb3-type, subunit I [K00404; EC 7.1.1.9]
AVENP_0975: cytochrome c oxidase, cbb3-type, membrane-bound monoheme cytochrome c subunit II [K00405]
ccoO (AVENP_2779): cytochrome c oxidase CcoNOPQ, cbb3-type, membrane-bound monoheme cytochrome c subunit II [K00405]
ccoQ (AVENP_2778): cytochrome c oxidase CcoNOPQ, cbb3-type, subunit IV [K00407]
AVENP_0976: cytochrome c oxidase, cbb3-type, membrane-bound monoheme cytochrome c subunit III [K00406]
ccoP (AVENP_2777): cytochrome c oxidase CcoNOPQ, cbb3-type, membrane-bound monoheme cytochrome c subunit III [K00406]
cioA1 (AVENP_0290): cyanide-insensitive cytochrome oxidase CioAB, subunit I [K00425; EC 7.1.1.7]
cioA2 (AVENP_1690): cyanide-insensitive cytochrome oxidase CioAB, subunit I [K00425; EC 7.1.1.7]
cioB1 (AVENP_0289): cyanide-insensitive cytochrome oxidase CioAB, subunit II [K00426; EC 7.1.1.7]
cioB2 (AVENP_1691): cyanide-insensitive cytochrome oxidase CioAB, subunit II [K00426; EC 7.1.1.7]
cccA1 (AVENP_0781): periplasmic monoheme cytochrome c553 [K08738]
cccA2 (AVENP_1304): periplasmic monoheme cytochrome c553 [K08738]
cccA3 (AVENP_1471): periplasmic monoheme cytochrome c553 [K08738]
atpA (AVENP_2219): ATP synthase, F1 complex, alpha subunit [K02111; EC 7.1.2.2, 7.2.2.1]
atpD (AVENP_2217): ATP synthase, F1 complex, beta subunit [K02112; EC 7.1.2.2, 7.2.2.1]
atpG (AVENP_2218): ATP synthase, F1 complex, gamma subunit [K02115]
atpH (AVENP_2220): ATP synthase, F1 complex, delta subunit [K02113]
atpC (AVENP_2216): ATP synthase, F1 complex, epsilon subunit [K02114]
atpB (AVENP_2723): ATP synthase, F0 complex, a subunit [K02108]
atpF (AVENP_2221): ATP synthase, F0 complex, b subunit [K02109]
atpF' (AVENP_2222): ATP synthase, F0 complex, b' subunit [K02109]
atpE (AVENP_2384): ATP synthase, F0 complex, c subunit [K02110]
AVENP_0639: hypothetical protein [K02120]
ppaB (AVENP_2199): inorganic pyrophosphatase, manganese-dependent [K15986; EC 3.6.1.1]
AVENP_0041: polyphosphate kinase 2 [K22468; EC 2.7.4.34]
AVENP_2314: polyphosphate kinase 2 [K22468; EC 2.7.4.34]
ppk2 (AVENP_2315): polyphosphate kinase 2 [K22468; EC 2.7.4.34]

Name of this pathway: Oxidative phosphorylation - Arcobacter venerupis
KEGG pathway avp00190
Class: Metabolism > Energy metabolism

Modules complete in this genome
Cytochrome c oxidase, cbb3-type (M00156)
NADH:quinone oxidoreductase, prokaryotes (M00144)
Cytochrome bc1 complex respiratory unit (M00151)
F-type ATPase, prokaryotes and chloroplasts (M00157)
